Organism: Beta vulgaris
Source: PlantRegMap
Method: promoter scan with the factor's binding motif, no further support

Genes with the motif in their promoter (365):
Bv4_094141z1198, Bv2_033240_kpqu, Bv8_190290_tyoi, Bv7_159320_ozzi, Bv9_209151z3193, Bv6_141050_tjei, Bv6_152940_miai, Bv8_183480_emcq, Bv4_092300_canj, Bv1_018010_yhwc, Bv_032181z4001, Bv4_074620_fono, Bv1_000900_djas, Bv2_040000_gqzi, Bv_013240_gpfq, Bv5_107690_ddrc, Bv8_188641z2847, Bv9_204751z3031, Bv4_084350_erjh, Bv3_070290_ogqu, Bv7_159480_mizc, Bv4_085451z1055, Bv6_155620_edzn, Bv4_095790_kscz, Bv1_021400_stne,
Bv2_028610_jppd, Bv6_131331z1805, Bv4_087670_eqta, Bv4_079990_duqz, Bv_005050_frcw, Bv8_189980_dfhu, Bv8_195330_sorc, Bv_037701z6068, Bv7_174930_tzxw, Bv3_058190_qtqx, Bv4_081511z977, Bv5_098320_mkhi, Bv6_148230_nsuc, Bv7_163211z2359, Bv2_040480_iizg, Bv7_158180_jsqu, Bv_029171z3165, Bv1_008630_pooe, Bv_026040_fyim, Bv6_146691z2138, Bv7_180491z2688, Bv8_197650_dtjf, Bv2_029710_dytg, Bv7_169160_kgrj, Bv2_047440_smfy,
Bv5_107600_hcrz, Bv6_135200_czjd, Bv9_209860_nxnd, Bv7_177361z2622, Bv7_171780_ozkh, Bv_038221z6320, Bv4_085651z1063, Bv_031791z3907, Bv4_089810_apcj, Bv_001351z33, Bv2_030220_eyqr, Bv_004141z133, Bv2_040860_udas, Bv_032511z4102, Bv7_178410_sgjn, Bv6_137960_fwdt, Bv7_156651z2267, Bv7_169680_ipgy, Bv6_152400_owxk, Bv4_086871z1090, Bv4_073050_pshd, Bv7_178030_xpot, Bv7_177070_myzy, Bv3_048610_jnca, Bv1_020940_guem,
Bv5_119840_oyrc, Bv_026731z2616, Bv8_193470_ezfs, Bv4_091560_asyi, Bv_037421z5966, Bv_033701z4533, Bv_028101z2900, Bv8_195340_ndws, Bv6_145260_ecgq, Bv_032650_zjtd, Bv3_058011z741, Bv9_207780_srxh, Bv_001550_hzdz, Bv_004680_xriq, Bv9_212401z3276, Bv6_137000_hxif, Bv8_192990_fxix, Bv_007751z246, Bv7_170501z2591, Bv_020961z1444, Bv9_221460_zwrp, Bv_030861z3653, Bv_003631z115, Bv6_130480_etfy, Bv9_205991z3063,
Bv4_097280_uiny, Bv_011791z362, Bv3_061991z794, Bv7_161911z2332, Bv7_176780_srgi, Bv_031861z3929, Bv3_060111z773, Bv1_013210_skdf, Bv_020281z1333, Bv2_040650_gupr, Bv_004260_grqa, Bv8_199451z2948, Bv_037021z5779, Bv8_201710_zryc, Bv_025321z2293, Bv3_061210_auoq, Bv_034871z4899, Bv8_195670_twpn, Bv5_118660_drgo, Bv2_038990_nqpe, Bv_036001z5352, Bv4_080230_iiuj, Bv_003060_nrtp, Bv8_181720_epze, Bv_033261z4401,
Bv_012731z395, Bv3_056431z711, Bv_006040_unrk, Bv_038171z6297, Bv1_008710_zecj, Bv1_019230_qpkq, Bv5_105170_axfy, Bv9_216920_hwem, Bv8_196180_ganc, Bv9_207161z3094, Bv_042620_mksg, Bv5_119790_pora, Bv_017371z760, Bv_007450_ojfj, Bv6_137861z1841, Bv6_130620_tsza, Bv_021991z1626, Bv8_180900_cygy, Bv9_205090_yiyu, Bv2_047250_nwix, Bv_028680_ketm, Bv2_039690_feww, Bv_031630_yxix, Bv_006571z207, Bv8_184600_qgwa,
Bv1_011610_eyff, Bv_023721z2006, Bv_018620_gnsh, Bv7_162780_jhfn, Bv8_187910_woqj, Bv_026131z2479, Bv1_008730_eygk, Bv8_189340_keyu, Bv6_141040_kmip, Bv5_116860_caxr, Bv6_144050_yjud, Bv_021591z1555, Bv1_003420_ungn, Bv2_044900_jizk, Bv_014900_sppk, Bv1_022961z321, Bv1_012051z100, Bv_030971z3685, Bv5_123770_zche, Bv_032591z4135, Bv5_105700_yndn, Bv_026091z2474, Bv_027660_dfms, Bv6_141080_tcjf, Bv_001430_jzfi,
Bv5_113300_wcfh, Bv7_159351z2285, Bv9_223900_kejr, Bv2_041690_josd, Bv6_139940_wqsk, Bv6_136100_dgma, Bv6_127570_zmtd, Bv6_153660_mmxf, Bv8_200350_akki, Bv3_057260_qzpk, Bv5_109710_mfgh, Bv6_142071z1953, Bv5_106810_nwym, Bv2_041410_osdk, Bv3_062560_kcar, Bv5_123650_wrfa, Bv1_014990_cica, Bv2_032420_uafc, Bv1_009620_irrt, Bv_042221z8535, Bv_030091z3404, Bv3_047980_ftmn, Bv2_031280_uige, Bv8_195300_puof, Bv_022241z1691,
Bv7_168820_kkpi, Bv1_014981z221, Bv6_131000_xxzs, Bv_021951z1620, Bv7_174810_cgne, Bv_011750_xury, Bv2_042880_ryrq, Bv6_133430_gxzr, Bv_022121z1658, Bv_041611z8037, Bv6_129840_ycng, Bv_018500_xnnc, Bv_028101z2912, Bv8_201150_iute, Bv9_220280_uokx, Bv_032061z3968, Bv6_143610_xptg, Bv8_182630_efmo, Bv4_087170_ygkw, Bv7_162760_yqia, Bv4_072880_cksm, Bv1_004050_rawf, Bv3_066910_uzgt, Bv5_102750_cmhg, Bv7_157340_zafj,
Bv8_183301z2709, Bv7_161450_dxky, Bv7_175160_upkn, Bv9_211290_chfe, Bv_034441z4784, Bv7_180480_gezh, Bv3_051610_zttw, Bv2_039360_yzyu, Bv_024571z2138, Bv4_077040_zyrf, Bv9_207341z3101, Bv_028961z3122, Bv1_013630_pcat, Bv4_086431z1082, Bv_042551z8775, Bv8_200750_cpfn, Bv_003070_zitj, Bv4_073230_mwnd, Bv4_080451z967, Bv_018641z985, Bv_025321z2294, Bv8_187040_xyhf, Bv_032481z4098, Bv_027311z2736, Bv_014720_pzck,
Bv7_159160_zgup, Bv4_083710_zqha, Bv6_127440_daxq, Bv2_031390_yuam, Bv_020171z1320, Bv8_195030_xfag, Bv9_203710_siot, Bv_031711z3882, Bv9_207840_wmqz, Bv9_222870_qpnm, Bv4_079800_yfga, Bv6_142590_qptd, Bv5_109010_kqwg, Bv6_151620_dnhd, Bv9_218440_qnyp, Bv5_101260_mcuq, Bv7_160190_hifg, Bv_010230_dhga, Bv_027130_csgo, Bv2_041360_ykue, Bv3_066180_wzmi, Bv_004880_wraw, Bv5_111471z1531, Bv9_206671z3072, Bv4_070820_kfdc,
Bv_004860_pupn, Bv_031711z3886, Bv7_162161z2337, Bv6_131920_ekns, Bv8_185110_tyjs, Bv9_203581z3020, Bv5_124610_jfkc, Bv9_218420_jhhe, Bv_039661z7002, Bv7_165620_ijii, Bv5_126220_ogmh, Bv3_050980_ewna, Bv3_053320_ikwd, Bv2_038881z494, Bv5_116420_qdug, Bv2_027410_wqky, Bv3_062110_yrpi, Bv_005911z182, Bv4_073240_hauy, Bv_039991z7154, Bv_019351z1148, Bv_000901z23, Bv9_204310_nuzx, Bv2_027080_zdoy, Bv_033531z4487,
Bv6_134360_tyde, Bv8_190170_mzpf, Bv_008060_ujgo, Bv9_218210_wuok, Bv_026031z2453, Bv_027321z2740, Bv3_066930_ftiy, Bv2_039210_eqyc, Bv7_179000_xsrk, Bv_040700_icha, Bv7_158940_kndf, Bv3_050970_mqsu, Bv7_177360_rasf, Bv7_173940_axnz, Bv1_011400_arxe, Bv3_054810_nunz, Bv7_180451z2686, Bv_039701z7025, Bv1_014060_gwsx, Bv1_010500_eqnr, Bv_012150_cgde, Bv4_080911z971, Bv7_175250_itxe, Bv7_178370_zkfo, Bv1_011840_xsqo,
Bv3_066950_itpc, Bv9_215030_dccp, Bv1_012090_ffjk, Bv_042711z8925, Bv1_003180_doeg, Bv_026541z2564, Bv9_206810_xzhg, Bv7_169370_ujfo, Bv_021271z1503, Bv2_029290_wqtu, Bv5_101490_yhqt, Bv9_216180_hmri, Bv3_068020_ojjx, Bv3_060620_xsae, Bv_031920_nzio, Bv9_212930_oyjq, Bv9_203730_nfxy, Bv3_052680_rsmn, Bv6_141400_trjt, Bv4_073850_uqnm, Bv4_090960_anhi, Bv5_127150_wkgm, Bv_032011z3949, Bv7_165511z2468, Bv1_008590_oief,
Bv1_011030_pzmq, Bv5_123150_tjpn, Bv8_201270_itun, Bv4_088110_efqj, Bv3_053300_xntm, Bv5_101130_kuhk, Bv3_057390_eygn, Bv1_009580_ogpe, Bv4_087300_efce, Bv_041001z7672, Bv5_106490_fawt, Bv_042661z8869, Bv9_220520_simc, Bv3_057820_ywaa, Bv5_104440_xkqz

Regulon: Bv8_185810_kdqu targets
